# Riboflavin metabolism - Candidatus Filomicrobium marinum Y
KEGG pathway fiy00740
Organism: Candidatus Filomicrobium marinum Y (Prokaryotes > Bacteria > Alphaproteobacteria > Filomicrobium)
Projected from a reference pathway through KEGG orthologs, so not all of it need apply to this organism.
Class: Metabolism > Metabolism of cofactors and vitamins

Riboflavin biosynthesis, plants and bacteria, GTP => riboflavin/FMN/FAD (module M00125, partly present)
(1) GTP => 2,5-Diamino-6-(5-phospho-D-ribosylamino)pyrimidin-4(3H)-one. GTP + 4 H2O <=> Formate + 2,5-Diamino-6-(5-phospho-D-ribosylamino)pyrimidin-4(3H)-one + 2 Orthophosphate (R00425, EC 3.5.4.25). Catalysed by GTP cyclohydrolase II: BN1229_v1_2149; 3,4-dihydroxy 2-butanone 4-phosphate synthase / GTP cyclohydrolase II: ribB (BN1229_v1_2582).
(2) 2,5-Diamino-6-(5-phospho-D-ribosylamino)pyrimidin-4(3H)-one => 5-Amino-6-(5'-phosphoribosylamino)uracil. 2,5-Diamino-6-(5-phospho-D-ribosylamino)pyrimidin-4(3H)-one + H2O <=> 5-Amino-6-(5'-phosphoribosylamino)uracil + Ammonia (R03459, EC 3.5.4.26). Catalysed by diaminohydroxyphosphoribosylaminopyrimidine deaminase / 5-amino-6-(5-phosphoribosylamino)uracil reductase: BN1229_v1_2152, ribD (BN1229_v1_2580).
(3) 5-Amino-6-(5'-phosphoribosylamino)uracil => 5-Amino-6-(5'-phospho-D-ribitylamino)uracil. 5-Amino-6-(5'-phospho-D-ribitylamino)uracil + NADP+ <=> 5-Amino-6-(5'-phosphoribosylamino)uracil + NADPH + H+ (R03458, EC 1.1.1.193). Catalysed by diaminohydroxyphosphoribosylaminopyrimidine deaminase / 5-amino-6-(5-phosphoribosylamino)uracil reductase: BN1229_v1_2152, ribD.
(4) 5-Amino-6-(5'-phospho-D-ribitylamino)uracil => 5-Amino-6-(1-D-ribitylamino)uracil. Reaction R07280. No gene is listed for this step.
(5) New starting compound: D-Ribulose 5-phosphate => L-3,4-Dihydroxybutan-2-one 4-phosphate. D-Ribulose 5-phosphate <=> L-3,4-Dihydroxybutan-2-one 4-phosphate + Formate (R07281, EC 4.1.99.12). Catalysed by 3,4-dihydroxy 2-butanone 4-phosphate synthase / GTP cyclohydrolase II: ribB.
(6) 5-Amino-6-(1-D-ribitylamino)uracil + L-3,4-Dihydroxybutan-2-one 4-phosphate => 6,7-Dimethyl-8-(D-ribityl)lumazine. 5-Amino-6-(1-D-ribitylamino)uracil + L-3,4-Dihydroxybutan-2-one 4-phosphate <=> 6,7-Dimethyl-8-(D-ribityl)lumazine + 2 H2O + Orthophosphate (R04457, EC 2.5.1.78). Catalysed by 6,7-dimethyl-8-ribityllumazine synthase: ribH (BN1229_v1_2583).
(7) 6,7-Dimethyl-8-(D-ribityl)lumazine => Riboflavin. 2 6,7-Dimethyl-8-(D-ribityl)lumazine <=> Riboflavin + 5-Amino-6-(1-D-ribitylamino)uracil (R00066, EC 2.5.1.9). Catalysed by riboflavin synthase: ribE (BN1229_v1_2581).
(8) Riboflavin => FMN. ATP + Riboflavin <=> ADP + FMN (R00549, EC 2.7.1.26). Catalysed by riboflavin kinase / FMN adenylyltransferase: ribF (BN1229_v1_0142).
(9) FMN => FAD. ATP + FMN <=> Diphosphate + FAD (R00161, EC 2.7.7.2). Catalysed by riboflavin kinase / FMN adenylyltransferase: ribF.

Further reactions
* Reduced FMN => Dimethylbenzimidazole. Reduced FMN + Oxygen <=> Dimethylbenzimidazole + D-Erythrose 4-phosphate + H2O (R09083, EC 1.13.11.79). Catalysed by 5,6-dimethylbenzimidazole synthase: bluB (BN1229_v1_1059).

Compounds on the reference map, across all species
FAD; GTP; FMN; D-Ribulose 5-phosphate; Dimethylallyl diphosphate; Riboflavin; Ribitol; Reduced riboflavin; 5-Amino-6-(5'-phosphoribosylamino)uracil; 2,5-Diamino-6-(5-phospho-D-ribosylamino)pyrimidin-4(3H)-one; FADH2; Prenol; Lumichrome; Reduced FMN; Dimethylbenzimidazole; 6,7-Dimethyl-8-(D-ribityl)lumazine; 5-Amino-6-(5'-phospho-D-ribitylamino)uracil; 5-Amino-6-(1-D-ribitylamino)uracil; 7-Hydroxy-6-methyl-8-ribityllumazine; L-3,4-Dihydroxybutan-2-one 4-phosphate; 2-Amino-5-formylamino-6-(5-phospho-D-ribosylamino)pyrimidin-4(3H)-one; 2,5-Diamino-6-(5-phospho-D-ribitylamino)pyrimidin-4(3H)-one; Dimethylallyl phosphate; Prenylated FMNH2

Related pathways
* Pentose phosphate pathway; Pentose and glucuronate interconversions; Purine metabolism; Porphyrin metabolism; Terpenoid backbone biosynthesis
